MapMan bin: Protein homeostasis > protein quality control > cytosolic  Hsp70 chaperone system > chaperone (Hsp70)
Species: Brassica rapa
Database: MapMan bin assignment (PLAZA 5.0)
Identifier: 19.1.5.1
Parent bin: Protein homeostasis > protein quality control > cytosolic  Hsp70 chaperone system

Genes assigned to this bin (11):
BraA01t02941Z, BraA01t04126Z, BraA03t12922Z, BraA03t13736Z, BraA05t20277Z, BraA06t24375Z, BraA08t35065Z, BraA09t36403Z, BraA09t39503Z, BraA10t45346Z, BraA10t45348Z
